Pathway: Lysine degradation - Serratia marcescens WW4
KEGG pathway smw00310
Organism: Serratia marcescens WW4 (Prokaryotes > Bacteria > Enterobacteria > Serratia)
Genes are placed on KEGG's reference pathway by orthology. The organism may not use every step.
Class: Metabolism > Amino acid metabolism

Reactions
* 5-Oxopentanoate <=> Glutarate. 5-Oxopentanoate + NAD+ + H2O <=> Glutarate + NADH + H+ (R02401, EC 1.2.1.20). Catalysed by succinate-semialdehyde dehydrogenase / glutarate-semialdehyde dehydrogenase: SMWW4_v1c25190, SMWW4_v1c31150, SMWW4_v1c40540, SMWW4_v1c42690.
* Crotonoyl-CoA => (S)-3-Hydroxybutanoyl-CoA. (S)-3-Hydroxybutanoyl-CoA <=> Crotonoyl-CoA + H2O (R03026, EC 4.2.1.17). Catalysed by enoyl-CoA hydratase: paaF (SMWW4_v1c30990); 3-hydroxyacyl-CoA dehydrogenase / enoyl-CoA hydratase / 3-hydroxybutyryl-CoA epimerase: fadJ (SMWW4_v1c34850); 3-hydroxyacyl-CoA dehydrogenase / enoyl-CoA hydratase / 3-hydroxybutyryl-CoA epimerase / enoyl-CoA isomerase: fadB (SMWW4_v1c02630).
* (S)-3-Hydroxybutanoyl-CoA <=> Acetoacetyl-CoA. (S)-3-Hydroxybutanoyl-CoA + NAD+ <=> Acetoacetyl-CoA + NADH + H+ (R01975, EC 1.1.1.35). Catalysed by 3-hydroxyacyl-CoA dehydrogenase / enoyl-CoA hydratase / 3-hydroxybutyryl-CoA epimerase: fadJ; 3-hydroxyacyl-CoA dehydrogenase / enoyl-CoA hydratase / 3-hydroxybutyryl-CoA epimerase / enoyl-CoA isomerase: fadB.
* Acetoacetyl-CoA => Acetyl-CoA. 2 Acetyl-CoA <=> CoA + Acetoacetyl-CoA (R00238, EC 2.3.1.9). Catalysed by acetyl-CoA C-acetyltransferase: yqeF (SMWW4_v1c05320).
* L-Lysine <=> D-Lysine (R00460, EC 5.1.1.10). Catalysed by amino-acid racemase: SMWW4_v1c35300.
* Delta1-Piperideine-2-carboxylate => L-Pipecolate. L-Pipecolate + NADP+ <=> Delta1-Piperideine-2-carboxylate + NADPH + H+ (R02203, EC 1.5.1.21). Catalysed by delta1-piperideine-2-carboxylate reductase: SMWW4_v1c17830.
* 2-Oxoadipate => (R)-2-Hydroxyglutarate. 2-Oxoadipate + Oxygen <=> (R)-2-Hydroxyglutarate + CO2 (R13011, EC 1.13.11.93). Catalysed by 2-oxoadipate dioxygenase/decarboxylase: ydcJ (SMWW4_v1c16970).
* (R)-2-Hydroxyglutarate <=> 2-Oxoglutarate (R13036, EC 1.1.-.-). Catalysed by (R)-2-hydroxyglutarate dehydrogenase: ydiJ (SMWW4_v1c22050).
* [Dihydrolipoyllysine-residue succinyltransferase] S-glutaryldihydrolipoyllysine => Glutaryl-CoA. Glutaryl-CoA + Enzyme N6-(dihydrolipoyl)lysine <=> CoA + [Dihydrolipoyllysine-residue succinyltransferase] S-glutaryldihydrolipoyllysine (R02571, EC 2.3.1.61). Catalysed by 2-oxoglutarate dehydrogenase E2 component (dihydrolipoamide succinyltransferase): sucB (SMWW4_v1c12320).
* Enzyme N6-(dihydrolipoyl)lysine => Enzyme N6-(lipoyl)lysine. Enzyme N6-(dihydrolipoyl)lysine + NAD+ <=> Enzyme N6-(lipoyl)lysine + NADH + H+ (R07618, EC 1.8.1.4). Catalysed by dihydrolipoyl dehydrogenase: lpd (SMWW4_v1c41140), SMWW4_v1c47070.
* L-Lysine => Cadaverine. L-Lysine <=> Cadaverine + CO2 (R00462, EC 4.1.1.18). Catalysed by lysine decarboxylase: SMWW4_v1c38880, SMWW4_v1c38920.
* 5-Aminopentanal => 5-Aminopentanoate. 5-Aminopentanal + NAD+ + H2O <=> 5-Aminopentanoate + NADH + H+ (R12215, EC 1.2.1.19). Catalysed by aminobutyraldehyde dehydrogenase: prr (SMWW4_v1c37430), SMWW4_v1c37480.

Compounds on the reference map, across all species
Acetyl-CoA; 2-Oxoglutarate; Glycine; Succinate; L-Lysine; Thiamin diphosphate; Butanoyl-CoA; Acetoacetate; 2-Oxoadipate; Acetoacetyl-CoA; L-Pipecolate; 5-Aminopentanoate; N6-(L-1,3-Dicarboxypropyl)-L-lysine; (S)-2,3,4,5-Tetrahydropyridine-2-carboxylate; Carnitine; Glutarate; Glutaryl-CoA; D-Lysine; Crotonoyl-CoA; L-2-Aminoadipate; 5-Aminopentanamide; (R)-2-Hydroxyglutarate; (3S)-3,6-Diaminohexanoate; (S)-3-Hydroxybutanoyl-CoA; 4-Trimethylammoniobutanal; 4-Trimethylammoniobutanoate; (3S,5S)-3,5-Diaminohexanoate; Procollagen 5-hydroxy-L-lysine; (3S)-3-Hydroxy-N6,N6,N6-trimethyl-L-lysine; Cadaverine; Protein lysine; N6-Acetyl-L-lysine; 5-Acetamidopentanoate; (S)-2-Hydroxyglutarate; 6-Amino-2-oxohexanoate; 5-Oxopentanoate; 5-Phosphooxy-L-lysine; (S)-5-Amino-3-oxohexanoic acid; N6,N6,N6-Trimethyl-L-lysine; D-Lysopine; L-2-Aminoadipate 6-semialdehyde; Delta1-Piperideine-2-carboxylate; 5-(D-Galactosyloxy)-L-lysine-procollagen; (2R,5S)-2,5-Diaminohexanoate; L-3-Aminobutyryl-CoA; Protein N6-methyl-L-lysine; Protein N6,N6-dimethyl-L-lysine; Protein N6,N6,N6-trimethyl-L-lysine; 6-Acetamido-2-oxohexanoate; 2-Amino-5-oxohexanoate; [Dihydrolipoyllysine-residue succinyltransferase] S-glutaryldihydrolipoyllysine; 5-Aminopentanal; Enzyme N6-(lipoyl)lysine; Enzyme N6-(dihydrolipoyl)lysine; L-Hydroxylysine; 4-Carboxy-1-hydroxybutyryl-ThPP

Related pathways
* Citrate cycle (TCA cycle); Lysine biosynthesis; Biotin metabolism
